Carbohydrate metabolism > sucrose metabolism > biosynthesis > cytosolic phosphoglucomutase
Musa acuminata, MapMan bin assignment (PLAZA 5.0)

Identifier: 3.1.2.5
Parent bin: Carbohydrate metabolism > sucrose metabolism > biosynthesis

Genes assigned to this bin (2):
- Ma08_g31340
- Ma02_g08630
